Organism: Ceratophyllum demersum
Source: MapMan bin assignment (PLAZA 5.0)

Genes assigned to this bin (2):
- CDE12G0255
- CDE04G1842

MapMan bin: Amino acid metabolism > biosynthesis > aspartate family > aspartate-derived amino acids > lysine > hydroxy-tetrahydrodihydrodipicolinate synthase
Identifier: 4.1.2.2.3.1
Parent bin: Amino acid metabolism > biosynthesis > aspartate family > aspartate-derived amino acids > lysine
